Organism: Rhodovulum adriaticum. Proteins placed by automatic annotation (unreviewed entries).

Sub-pathway: lipid IV(A) from (3R)-3-hydroxytetradecanoyl-[acyl-carrier-protein] and UDP-N-acetyl-alpha-D-glucosamine
Step 1 of 6: acyl-[acyl-carrier-protein]--UDP-N-acetylglucosamine O-acyltransferase (EC 2.3.1.129). Genes: lpxA (EV656_10334, A0A4R2NV60)
  a (3R)-hydroxyacyl-[ACP] + UDP-N-acetyl-alpha-D-glucosamine = a UDP-3-O-[(3R)-3-hydroxyacyl]-N-acetyl-alpha-D-glucosamine + holo-[ACP] [RHEA:67812]
Step 2 of 6: UDP-3-O-acyl-N-acetylglucosamine deacetylase (EC 3.5.1.108). Genes: lpxC (EV656_102253, A0A4R2NW63)
  a UDP-3-O-[(3R)-3-hydroxyacyl]-N-acetyl-alpha-D-glucosamine + H2O = a UDP-3-O-[(3R)-3-hydroxyacyl]-alpha-D-glucosamine + acetate [RHEA:67816]
Step 6 of 6: tetraacyldisaccharide 4'-kinase (EC 2.7.1.130). Genes: lpxK (EV656_101114, A0A4R2P064)
  a lipid A disaccharide + ATP = a lipid IVA + ADP + H(+) [RHEA:67840]

Pathway: lipid IV(A) biosynthesis (glycolipid biosynthesis) in Rhodovulum adriaticum.
